AGORA2 Exiguobacterium aurantiacum DSM 6208: Ubiquinone and other terpenoid-quinone biosynthesis
Organism: Exiguobacterium aurantiacum DSM 6208
18 reactions and 8 genes.

- 2-Demethylmenaquinone 8 + S-Adenosyl-L-methionine <-> S-Adenosyl-L-homocysteine + H+ + Menaquinone 8 in the cytosol. S-adenosylmethione:2-demthylmenaquinone methyltransferase (menaquinone 8), encoded by g.241173.CDS.2847.
- S-Adenosyl-L-methionine + Demethylphylloquinone <-> S-Adenosyl-L-homocysteine + H+ + phylloquinone in the cytosol. 2-heptaprenyl-1,4-naphthoquinone methyltransferase (EC 2.1.1.163) (EC 2.1.1.-), encoded by g.241173.CDS.2847 or g.241173.CDS.2847.
- 4-hydroxybenzoate + all-trans-Octaprenyl diphosphate -> 3-Octaprenyl-4-hydroxybenzoate + Diphosphate in the cytosol. Hydroxybenzoate octaprenyltransferase (EC 2.5.1.39), no gene assigned.
- 3-Octaprenyl-4-hydroxybenzoate + H+ -> 2-Octaprenylphenol + CO2 in the cytosol. Octaprenyl-hydroxybenzoate decarboxylase (EC 4.1.1.-), no gene assigned.
- 2-Octaprenylphenol + H+ + NADPH + O2 -> 2-Octaprenyl-6-hydroxyphenol + H2O + NADP+ in the cytosol. R04987 (EC 1.14.13.-), encoded by g.241173.CDS.257.
- 2-Octaprenyl-6-hydroxyphenol + S-Adenosyl-L-methionine -> 2-Octaprenyl-6-methoxyphenol + S-Adenosyl-L-homocysteine + H+ in the cytosol. 2-octaprenyl-6-hydroxyphenol methylase (EC 2.1.1.222, 2.1.1.64), no gene assigned.
- 2-Octaprenyl-6-methoxyphenol + 2 ATP + 3 H2O + NAD+ -> 2-Octaprenyl-6-methoxy-1,4-benzoquinol + 2 ADP + 3 H+ + NADH + 2 phosphate in the cytosol. 2-octaprenyl-6-methoxyphenol hydroxylase (anaerobic) (EC 1.14.13.-), no gene assigned.
- 2-Octaprenyl-6-methoxy-1,4-benzoquinol + S-Adenosyl-L-methionine -> 2-Octaprenyl-3-methyl-6-methoxy- 1,4-benzoquinol + S-Adenosyl-L-homocysteine + H+ in the cytosol. 2-Octaprenyl-6-methoxy-benzoquinol methylase (EC 2.1.1.201), no gene assigned.
- 2-Octaprenyl-3-methyl-6-methoxy- 1,4-benzoquinol + 2 ATP + 3 H2O + NAD+ -> 2-Octaprenyl-3-methyl-5-hydroxy-6-methoxy-1,4-benzoquinol + 2 ADP + 3 H+ + NADH + 2 phosphate in the cytosol. 2-Octaprenyl-3-methyl-6-methoxy-1,4-benzoquinol hydroxylase (anaerobic) (EC 1.14.13.-), no gene assigned.
- 2-Octaprenyl-3-methyl-5-hydroxy-6-methoxy-1,4-benzoquinol + S-Adenosyl-L-methionine -> S-Adenosyl-L-homocysteine + H+ + Ubiquinol-8 in the cytosol. 3-Dimethylubiquinonol 3-methyltransferase (EC 2.1.1.64), no gene assigned.
- 2-Octaprenylphenol + 2 ATP + 3 H2O + NAD+ -> 2-Octaprenyl-6-hydroxyphenol + 2 ADP + 3 H+ + NADH + 2 phosphate in the cytosol. 2-Octaprenylphenol hydroxylase (anaerobic), no gene assigned.
- chorismate <-> Isochorismate in the cytosol. isochorismate synthase (EC 5.4.99.6), encoded by g.241173.CDS.1934.
- 2-Oxoglutarate + H+ + Isochorismate -> 2-Succinyl-5-enolpyruvyl-6-hydroxy-3-cyclohexene-1-carboxylate + CO2 in the cytosol. 2-succinyl-5-enolpyruvyl-6-hydroxy-3-cyclohexene-1-carboxylic-acid synthase (EC 2.2.1.9), encoded by g.241173.CDS.2327.
- 2-Succinyl-5-enolpyruvyl-6-hydroxy-3-cyclohexene-1-carboxylate -> 2-Succinyl-6-hydroxy-2,4-cyclohexadiene-1-carboxylate + Pyruvate in the cytosol. 2-succinyl-6-hydroxy-2,4-cyclohexadiene-1-carboxylate synthase (EC 4.2.99.20), encoded by g.241173.CDS.2631.
- 2-Succinyl-6-hydroxy-2,4-cyclohexadiene-1-carboxylate -> H2O + o-Succinylbenzoate in the cytosol. O-succinylbenzoate-CoA synthase (EC 4.2.1.-), encoded by g.241173.CDS.2805.
- ATP + CoA + o-Succinylbenzoate -> AMP + Diphosphate + O-Succinylbenzoyl-CoA in the cytosol. o-succinylbenzoate-CoA ligase (EC 6.2.1.26), encoded by g.241173.CDS.2535.
- O-Succinylbenzoyl-CoA -> CoA + 1,4-Dihydroxy-2-naphthoate in the cytosol. naphthoate synthase (EC 4.1.3.36), encoded by g.241173.CDS.2609.
- 1,4-Dihydroxy-2-naphthoate + H+ + all-trans-Octaprenyl diphosphate -> 2-Demethylmenaquinol 8 + CO2 + Diphosphate in the cytosol. 1,4-dihydroxy-2-naphthoate octaprenyltransferase (EC 2.5.1.74), no gene assigned.

Genes: g.241173.CDS.2847, g.241173.CDS.1934, g.241173.CDS.257, g.241173.CDS.2609, g.241173.CDS.2327, g.241173.CDS.2631, g.241173.CDS.2535, g.241173.CDS.2805